Clusters of the STRING functional association network
Organism: Actinomadura madurae
Each line gives the genes, then the name.

SFN30148.1 (DNA-binding transcriptional regulator, FadR family); SFN31587.1 (DNA-binding transcriptional regulator, FadR family); SFN48051.1 (Regulatory protein, gntR family); SFN48929.1 (DNA-binding transcriptional regulator, GntR family); SFN48963.1 (DNA-binding transcriptional regulator, GntR family); SFN53330.1 (DNA-binding transcriptional regulator, FadR family); SFO08169.1 (DNA-binding transcriptional regulator, GntR family); SFO30994.1 (DNA-binding transcriptional regulator, FadR family); SFO55520.1 (DNA-binding transcriptional regulator, GntR family); SFO53949.1 (DNA-binding transcriptional regulator, GntR family); SFO65387.1 (GntR family transcriptional regulator, transcriptional repressor for p); SFO65794.1 (DNA-binding transcriptional regulator, GntR family); SFP20949.1 (DNA-binding transcriptional regulator, FadR family); SFP21142.1 (DNA-binding transcriptional regulator, FadR family); SFP22286.1 (DNA-binding transcriptional regulator, FadR family); SFP32785.1 (DNA-binding transcriptional regulator, FadR family); SFP33671.1 (DNA-binding transcriptional regulator, GntR family); SFP37217.1 (DNA-binding transcriptional regulator, GntR family); SFP30018.1 (DNA-binding transcriptional regulator, GntR family); SFP57652.1 (DNA-binding transcriptional regulator, GntR family); SFP70494.1 (DNA-binding transcriptional regulator, GntR family); SFP70885.1 (DNA-binding transcriptional regulator, GntR family); SFP65852.1 (DNA-binding transcriptional regulator, GntR family); SFP87315.1 (DNA-binding transcriptional regulator, FadR family); SFP93338.1 (DNA-binding transcriptional regulator, GntR family); SFQ06570.1 (DNA-binding transcriptional regulator, FadR family); SFQ21814.1 (Transcriptional regulator, GntR family); SFQ28955.1 (DNA-binding transcriptional regulator, FadR family) -> GntR, C-terminal
SFN30148.1 (DNA-binding transcriptional regulator, FadR family); SFN31587.1 (DNA-binding transcriptional regulator, FadR family); SFN48929.1 (DNA-binding transcriptional regulator, GntR family); SFN48963.1 (DNA-binding transcriptional regulator, GntR family); SFN53330.1 (DNA-binding transcriptional regulator, FadR family); SFO08169.1 (DNA-binding transcriptional regulator, GntR family); SFO30994.1 (DNA-binding transcriptional regulator, FadR family); SFO55520.1 (DNA-binding transcriptional regulator, GntR family); SFO53949.1 (DNA-binding transcriptional regulator, GntR family); SFO65387.1 (GntR family transcriptional regulator, transcriptional repressor for p); SFO65794.1 (DNA-binding transcriptional regulator, GntR family); SFP21142.1 (DNA-binding transcriptional regulator, FadR family); SFP22286.1 (DNA-binding transcriptional regulator, FadR family); SFP33671.1 (DNA-binding transcriptional regulator, GntR family); SFP37217.1 (DNA-binding transcriptional regulator, GntR family); SFP30018.1 (DNA-binding transcriptional regulator, GntR family); SFP70494.1 (DNA-binding transcriptional regulator, GntR family); SFP70885.1 (DNA-binding transcriptional regulator, GntR family); SFP65852.1 (DNA-binding transcriptional regulator, GntR family); SFP87315.1 (DNA-binding transcriptional regulator, FadR family); SFP93338.1 (DNA-binding transcriptional regulator, GntR family); SFQ06570.1 (DNA-binding transcriptional regulator, FadR family); SFQ28955.1 (DNA-binding transcriptional regulator, FadR family) -> GntR, C-terminal
SFN30148.1 (DNA-binding transcriptional regulator, FadR family); SFN31587.1 (DNA-binding transcriptional regulator, FadR family); SFN48929.1 (DNA-binding transcriptional regulator, GntR family); SFN48963.1 (DNA-binding transcriptional regulator, GntR family); SFN53330.1 (DNA-binding transcriptional regulator, FadR family); SFO08169.1 (DNA-binding transcriptional regulator, GntR family); SFO30994.1 (DNA-binding transcriptional regulator, FadR family); SFO55520.1 (DNA-binding transcriptional regulator, GntR family); SFO65387.1 (GntR family transcriptional regulator, transcriptional repressor for p); SFO65794.1 (DNA-binding transcriptional regulator, GntR family); SFP21142.1 (DNA-binding transcriptional regulator, FadR family); SFP33671.1 (DNA-binding transcriptional regulator, GntR family); SFP37217.1 (DNA-binding transcriptional regulator, GntR family); SFP70494.1 (DNA-binding transcriptional regulator, GntR family); SFP70885.1 (DNA-binding transcriptional regulator, GntR family); SFP65852.1 (DNA-binding transcriptional regulator, GntR family); SFP87315.1 (DNA-binding transcriptional regulator, FadR family); SFQ28955.1 (DNA-binding transcriptional regulator, FadR family) -> GntR, C-terminal
SFN30148.1 (DNA-binding transcriptional regulator, FadR family); SFN31587.1 (DNA-binding transcriptional regulator, FadR family); SFN48929.1 (DNA-binding transcriptional regulator, GntR family); SFO30994.1 (DNA-binding transcriptional regulator, FadR family); SFO65387.1 (GntR family transcriptional regulator, transcriptional repressor for p); SFP21142.1 (DNA-binding transcriptional regulator, FadR family); SFP33671.1 (DNA-binding transcriptional regulator, GntR family); SFP70494.1 (DNA-binding transcriptional regulator, GntR family); SFP70885.1 (DNA-binding transcriptional regulator, GntR family); SFP65852.1 (DNA-binding transcriptional regulator, GntR family); SFQ28955.1 (DNA-binding transcriptional regulator, FadR family) -> GntR, C-terminal
SFN31587.1 (DNA-binding transcriptional regulator, FadR family); SFN48929.1 (DNA-binding transcriptional regulator, GntR family); SFP70494.1 (DNA-binding transcriptional regulator, GntR family); SFP70885.1 (DNA-binding transcriptional regulator, GntR family); SFP65852.1 (DNA-binding transcriptional regulator, GntR family) -> GntR, C-terminal
SFN48963.1 (DNA-binding transcriptional regulator, GntR family); SFN53330.1 (DNA-binding transcriptional regulator, FadR family); SFO08169.1 (DNA-binding transcriptional regulator, GntR family); SFO55520.1 (DNA-binding transcriptional regulator, GntR family); SFO65794.1 (DNA-binding transcriptional regulator, GntR family); SFP37217.1 (DNA-binding transcriptional regulator, GntR family); SFP87315.1 (DNA-binding transcriptional regulator, FadR family) -> GntR, C-terminal
SFO53949.1 (DNA-binding transcriptional regulator, GntR family); SFP22286.1 (DNA-binding transcriptional regulator, FadR family); SFP30018.1 (DNA-binding transcriptional regulator, GntR family); SFP93338.1 (DNA-binding transcriptional regulator, GntR family); SFQ06570.1 (DNA-binding transcriptional regulator, FadR family) -> GntR, C-terminal
SFN48051.1 (Regulatory protein, gntR family); SFP20949.1 (DNA-binding transcriptional regulator, FadR family); SFP32785.1 (DNA-binding transcriptional regulator, FadR family); SFP57652.1 (DNA-binding transcriptional regulator, GntR family); SFQ21814.1 (Transcriptional regulator, GntR family) -> GntR, C-terminal
SFN28561.1 (Choline dehydrogenase); SFN28584.1 (Hypothetical protein); SFN28610.1 (DNA-binding transcriptional regulator, FadR family); SFN28641.1 (Cys-tRNA(Pro) deacylase, prolyl-tRNA editing enzyme YbaK/EbsC); SFN28664.1 (HDIG domain-containing protein) -> Mixed, incl. HDIG domain, and Aminoacyl-tRNA editing domain
SFN05741.1 (DNA-binding transcriptional regulator, GntR family); SFN05763.1 (Ribosomal protein S18 acetylase RimI); SFN05785.1 (UTRA domain-containing protein); SFN84685.1 (Transcriptional regulator, GntR family); SFO14271.1 (Regulatory protein, gntR family); SFO23962.1 (Predicted arabinose efflux permease, MFS family); SFO23983.1 (Quinol monooxygenase YgiN); SFO24003.1 (Transcriptional regulator, GntR family); SFO24026.1 (Probable F420-dependent oxidoreductase, Rv2161c family); SFO24047.1 (Transglutaminase-like superfamily protein); SFO49628.1 (GntR family transcriptional regulator); SFO65572.1 (Transcriptional regulator, GntR family); SFO63077.1 (Transcriptional regulator, GntR family); SFO79208.1 (Protein of unknown function); SFO79232.1 (Predicted transcriptional regulator, ArsR family); SFP03472.1 (GntR family transcriptional regulator); SFP59409.1 (Transcriptional regulator, GntR family); SFP66987.1 (DNA-binding transcriptional regulator, GntR family); SFP83826.1 (Hypothetical protein) -> Mixed, incl. UbiC transcription regulator-associated, and Heme catabolic process
SFN05741.1 (DNA-binding transcriptional regulator, GntR family); SFN05763.1 (Ribosomal protein S18 acetylase RimI); SFN05785.1 (UTRA domain-containing protein); SFN84685.1 (Transcriptional regulator, GntR family); SFO14271.1 (Regulatory protein, gntR family); SFO49628.1 (GntR family transcriptional regulator); SFO65572.1 (Transcriptional regulator, GntR family); SFO63077.1 (Transcriptional regulator, GntR family); SFP03472.1 (GntR family transcriptional regulator); SFP59409.1 (Transcriptional regulator, GntR family); SFP66987.1 (DNA-binding transcriptional regulator, GntR family) -> UbiC transcription regulator-associated
SFN05785.1 (UTRA domain-containing protein); SFN84685.1 (Transcriptional regulator, GntR family); SFO14271.1 (Regulatory protein, gntR family); SFO63077.1 (Transcriptional regulator, GntR family); SFP59409.1 (Transcriptional regulator, GntR family) -> UbiC transcription regulator-associated
SFO23962.1 (Predicted arabinose efflux permease, MFS family); SFO23983.1 (Quinol monooxygenase YgiN); SFO24003.1 (Transcriptional regulator, GntR family); SFO24026.1 (Probable F420-dependent oxidoreductase, Rv2161c family); SFO24047.1 (Transglutaminase-like superfamily protein) -> Mixed, incl. Transglutaminase/protease-like homologues, and Antibiotic biosynthesis monooxygenase
SFN07221.1 (alpha-methylacyl-CoA racemase); SFN07245.1 (3-oxoacyl-[acyl-carrier protein] reductase); SFN07269.1 (Apolipoprotein N-acyltransferase); SFN07291.1 (Acetyl-CoA acetyltransferase); SFN07315.1 (Acyl dehydratase) -> Mixed, incl. Apolipoprotein N-acyltransferase, and Thiolase, acyl-enzyme intermediate active site
SFN29199.1 (Transcriptional regulator of competence genes, TfoX/Sxy family); SFN09446.1 (DNA-binding transcriptional regulator, HxlR family); SFN50686.1 (DNA-binding transcriptional regulator, HxlR family); SFN55617.1 (Cell envelope-related function transcriptional attenuator common domai); SFN81948.1 (DNA-binding transcriptional regulator, HxlR family); SFN81988.1 (Methyltransferase domain-containing protein); SFN90347.1 (DNA-binding transcriptional regulator, HxlR family); SFN98184.1 (Cell envelope-related function transcriptional attenuator common domai); SFO12434.1 (Cell envelope-related function transcriptional attenuator common domai); SFO17221.1 (Enamine deaminase RidA, house cleaning of reactive enamine intermediat); SFO17242.1 (DNA-binding transcriptional regulator, HxlR family); SFO21221.1 (Hypothetical protein); SFO21245.1 (Hypothetical protein); SFO21266.1 (DJ-1/PfpI family protein); SFO21298.1 (Transcriptional regulator GlxA family, contains an amidase domain and ); SFO21322.1 (Hypothetical protein); SFO21860.1 (DNA-binding transcriptional regulator, HxlR family); SFO37442.1 (NAD(P)-dependent dehydrogenase, short-chain alcohol dehydrogenase fami); SFO37458.1 (Regulatory protein, tetR family); SFO75755.1 (Transcriptional regulator GlxA family, contains an amidase domain and ); SFO75774.1 (Nicotinamidase-related amidase); SFO75788.1 (Carboxylate-amine ligase); SFO75803.1 (Iron-containing redox enzyme); SFO75819.1 (Release factor glutamine methyltransferase); SFO75834.1 (Iron-binding zinc finger CDGSH type); SFO78402.1 (Transcriptional regulator, AsnC family); SFO80373.1 (DNA-binding transcriptional regulator, MarR family); SFO93480.1 (DNA-binding transcriptional regulator, HxlR family); SFO86098.1 (Transcriptional regulator GlxA family, contains an amidase domain and ); SFP04890.1 (Methyltransferase domain-containing protein); SFP04917.1 (Hypothetical protein); SFP04943.1 (DNA-binding transcriptional regulator YhcF, GntR family); SFP45327.1 (DNA-binding transcriptional regulator, MarR family); SFQ00020.1 (DNA-binding transcriptional regulator, HxlR family); SFP96557.1 (NAD-dependent deacetylase); SFP97102.1 (Predicted transcriptional regulator, ArsR family); SFQ37433.1 (DNA-binding transcriptional regulator, AcrR family); SFQ46594.1 (DNA-binding transcriptional regulator, HxlR family); SFQ49173.1 (Helix-turn-helix domain-containing protein) -> Mixed, incl. Helix-turn-helix, HxlR type, and DJ-1/PfpI
SFN29199.1 (Transcriptional regulator of competence genes, TfoX/Sxy family); SFN55617.1 (Cell envelope-related function transcriptional attenuator common domai); SFN98184.1 (Cell envelope-related function transcriptional attenuator common domai); SFO12434.1 (Cell envelope-related function transcriptional attenuator common domai); SFO21221.1 (Hypothetical protein); SFO21245.1 (Hypothetical protein); SFO21266.1 (DJ-1/PfpI family protein); SFO21298.1 (Transcriptional regulator GlxA family, contains an amidase domain and ); SFO21322.1 (Hypothetical protein); SFO21860.1 (DNA-binding transcriptional regulator, HxlR family); SFO37442.1 (NAD(P)-dependent dehydrogenase, short-chain alcohol dehydrogenase fami); SFO37458.1 (Regulatory protein, tetR family); SFO75755.1 (Transcriptional regulator GlxA family, contains an amidase domain and ); SFO75774.1 (Nicotinamidase-related amidase); SFO75788.1 (Carboxylate-amine ligase); SFO75803.1 (Iron-containing redox enzyme); SFO75819.1 (Release factor glutamine methyltransferase); SFO75834.1 (Iron-binding zinc finger CDGSH type); SFO78402.1 (Transcriptional regulator, AsnC family); SFO80373.1 (DNA-binding transcriptional regulator, MarR family); SFO93480.1 (DNA-binding transcriptional regulator, HxlR family); SFO86098.1 (Transcriptional regulator GlxA family, contains an amidase domain and ); SFP04890.1 (Methyltransferase domain-containing protein); SFP04917.1 (Hypothetical protein); SFP04943.1 (DNA-binding transcriptional regulator YhcF, GntR family); SFP45327.1 (DNA-binding transcriptional regulator, MarR family); SFQ00020.1 (DNA-binding transcriptional regulator, HxlR family); SFP96557.1 (NAD-dependent deacetylase); SFP97102.1 (Predicted transcriptional regulator, ArsR family); SFQ37433.1 (DNA-binding transcriptional regulator, AcrR family); SFQ49173.1 (Helix-turn-helix domain-containing protein) -> Mixed, incl. DJ-1/PfpI, and LytR_cpsA_psr family
SFN29199.1 (Transcriptional regulator of competence genes, TfoX/Sxy family); SFN55617.1 (Cell envelope-related function transcriptional attenuator common domai); SFN98184.1 (Cell envelope-related function transcriptional attenuator common domai); SFO12434.1 (Cell envelope-related function transcriptional attenuator common domai); SFO21860.1 (DNA-binding transcriptional regulator, HxlR family); SFO37442.1 (NAD(P)-dependent dehydrogenase, short-chain alcohol dehydrogenase fami); SFO37458.1 (Regulatory protein, tetR family); SFO75755.1 (Transcriptional regulator GlxA family, contains an amidase domain and ); SFO75774.1 (Nicotinamidase-related amidase); SFO75788.1 (Carboxylate-amine ligase); SFO75803.1 (Iron-containing redox enzyme); SFO75819.1 (Release factor glutamine methyltransferase); SFO75834.1 (Iron-binding zinc finger CDGSH type); SFO78402.1 (Transcriptional regulator, AsnC family); SFO80373.1 (DNA-binding transcriptional regulator, MarR family); SFO93480.1 (DNA-binding transcriptional regulator, HxlR family); SFO86098.1 (Transcriptional regulator GlxA family, contains an amidase domain and ); SFP04890.1 (Methyltransferase domain-containing protein); SFP04917.1 (Hypothetical protein); SFP04943.1 (DNA-binding transcriptional regulator YhcF, GntR family); SFP45327.1 (DNA-binding transcriptional regulator, MarR family); SFQ00020.1 (DNA-binding transcriptional regulator, HxlR family); SFP96557.1 (NAD-dependent deacetylase); SFP97102.1 (Predicted transcriptional regulator, ArsR family); SFQ37433.1 (DNA-binding transcriptional regulator, AcrR family); SFQ49173.1 (Helix-turn-helix domain-containing protein) -> Mixed, incl. LytR_cpsA_psr family, and HxlR-like helix-turn-helix
SFN29199.1 (Transcriptional regulator of competence genes, TfoX/Sxy family); SFN55617.1 (Cell envelope-related function transcriptional attenuator common domai); SFN98184.1 (Cell envelope-related function transcriptional attenuator common domai); SFO12434.1 (Cell envelope-related function transcriptional attenuator common domai); SFO21860.1 (DNA-binding transcriptional regulator, HxlR family); SFO37442.1 (NAD(P)-dependent dehydrogenase, short-chain alcohol dehydrogenase fami); SFO37458.1 (Regulatory protein, tetR family); SFO78402.1 (Transcriptional regulator, AsnC family); SFO80373.1 (DNA-binding transcriptional regulator, MarR family); SFO93480.1 (DNA-binding transcriptional regulator, HxlR family); SFO86098.1 (Transcriptional regulator GlxA family, contains an amidase domain and ); SFP45327.1 (DNA-binding transcriptional regulator, MarR family); SFQ00020.1 (DNA-binding transcriptional regulator, HxlR family); SFP96557.1 (NAD-dependent deacetylase); SFP97102.1 (Predicted transcriptional regulator, ArsR family); SFQ37433.1 (DNA-binding transcriptional regulator, AcrR family); SFQ49173.1 (Helix-turn-helix domain-containing protein) -> Mixed, incl. LytR_cpsA_psr family, and HxlR-like helix-turn-helix
SFN29199.1 (Transcriptional regulator of competence genes, TfoX/Sxy family); SFN55617.1 (Cell envelope-related function transcriptional attenuator common domai); SFN98184.1 (Cell envelope-related function transcriptional attenuator common domai); SFO12434.1 (Cell envelope-related function transcriptional attenuator common domai); SFO78402.1 (Transcriptional regulator, AsnC family); SFO80373.1 (DNA-binding transcriptional regulator, MarR family); SFO86098.1 (Transcriptional regulator GlxA family, contains an amidase domain and ); SFP45327.1 (DNA-binding transcriptional regulator, MarR family); SFP96557.1 (NAD-dependent deacetylase); SFP97102.1 (Predicted transcriptional regulator, ArsR family); SFQ49173.1 (Helix-turn-helix domain-containing protein) -> Mixed, incl. LytR_cpsA_psr family, and Transcriptional regulator MarR-type, conserved site
SFN55617.1 (Cell envelope-related function transcriptional attenuator common domai); SFN98184.1 (Cell envelope-related function transcriptional attenuator common domai); SFO80373.1 (DNA-binding transcriptional regulator, MarR family); SFO86098.1 (Transcriptional regulator GlxA family, contains an amidase domain and ); SFP45327.1 (DNA-binding transcriptional regulator, MarR family); SFP97102.1 (Predicted transcriptional regulator, ArsR family) -> LytR_cpsA_psr family, and Transcriptional regulator MarR-type, conserved site
SFO75755.1 (Transcriptional regulator GlxA family, contains an amidase domain and ); SFO75774.1 (Nicotinamidase-related amidase); SFO75788.1 (Carboxylate-amine ligase); SFO75803.1 (Iron-containing redox enzyme); SFO75819.1 (Release factor glutamine methyltransferase); SFO75834.1 (Iron-binding zinc finger CDGSH type) -> Mixed, incl. Nitrogen utilization, and Helix-turn-helix domain
SFO21221.1 (Hypothetical protein); SFO21245.1 (Hypothetical protein); SFO21266.1 (DJ-1/PfpI family protein); SFO21298.1 (Transcriptional regulator GlxA family, contains an amidase domain and ); SFO21322.1 (Hypothetical protein) -> DJ-1/PfpI, and CocE/Serine esterase
SFN09446.1 (DNA-binding transcriptional regulator, HxlR family); SFN50686.1 (DNA-binding transcriptional regulator, HxlR family); SFN81948.1 (DNA-binding transcriptional regulator, HxlR family); SFN81988.1 (Methyltransferase domain-containing protein); SFN90347.1 (DNA-binding transcriptional regulator, HxlR family); SFQ46594.1 (DNA-binding transcriptional regulator, HxlR family) -> Helix-turn-helix, HxlR type
SFN31416.1 (Hypothetical protein); SFN31439.1 (AraC family transcriptional regulator, L-rhamnose operon transcription); SFN24277.1 (AraC-type DNA-binding protein); SFN24310.1 (Catechol 2,3-dioxygenase); SFN25824.1 (Helix-turn-helix domain-containing protein); SFN61749.1 (Hypothetical protein); SFN61785.1 (Regulatory protein, luxR family); SFN61821.1 (Putative flavoprotein involved in K+ transport); SFO20130.1 (AraC-type DNA-binding protein); SFO20949.1 (AraC-type DNA-binding protein); SFO24152.1 (AraC-type DNA-binding protein); SFO38120.1 (DJ-1/PfpI family protein); SFO46194.1 (AraC-type DNA-binding protein); SFO44908.1 (Hypothetical protein); SFO44927.1 (AraC-type DNA-binding protein); SFO44946.1 (Hypothetical protein); SFO44968.1 (Phytanoyl-CoA dioxygenase (PhyH)); SFO44989.1 (AraC family transcriptional regulator, L-rhamnose operon transcription); SFO66574.1 (Hypothetical protein); SFO66593.1 (Hypothetical protein); SFO66607.1 (AraC-type DNA-binding protein); SFO86387.1 (AraC-type DNA-binding protein); SFP04066.1 (AraC-type DNA-binding protein); SFP07609.1 (AraC-type DNA-binding protein); SFP07643.1 (Transcriptional regulator GlxA family, contains an amidase domain and ); SFP07675.1 (Uncharacterized conserved protein); SFP80001.1 (Hypothetical protein); SFP80066.1 (Pyridoxamine 5'-phosphate oxidase); SFP80124.1 (AraC-type DNA-binding protein); SFP85178.1 (AraC-type DNA-binding protein); SFQ24730.1 (Hypothetical protein); SFQ24756.1 (AraC-type DNA-binding protein); SFQ24794.1 (Permease of the drug/metabolite transporter (DMT) superfamily); SFQ25119.1 (Ribonuclease BN, tRNA processing enzyme); SFQ25706.1 (Transcriptional regulator, AraC family with amidase-like domain); SFQ25731.1 (Rhodanese-related sulfurtransferase); SFQ32093.1 (Hypothetical protein); SFQ32113.1 (YcxB-like protein); SFQ32133.1 (AraC-type DNA-binding protein); SFQ32151.1 (2,4'-dihydroxyacetophenone dioxygenase); SFQ32171.1 (Uncharacterized conserved protein YndB, AHSA1/START domain); SFQ32188.1 (DNA-binding transcriptional regulator, ArsR family); SFQ32222.1 (Predicted arabinose efflux permease, MFS family); SFQ32237.1 (Short-chain dehydrogenase); SFQ32254.1 (Hypothetical protein); SFQ32273.1 (Hypothetical protein); SFQ32416.1 (AraC-type DNA-binding protein); SFQ46652.1 (Transcriptional regulator GlxA family, contains an amidase domain and ) -> Mixed, incl. Helix_turn_helix, arabinose operon control protein, and Glyoxalase/Bleomycin resistance protein/Dihydroxybiphenyl dioxygenase
SFN31416.1 (Hypothetical protein); SFN31439.1 (AraC family transcriptional regulator, L-rhamnose operon transcription); SFN24277.1 (AraC-type DNA-binding protein); SFN24310.1 (Catechol 2,3-dioxygenase); SFN25824.1 (Helix-turn-helix domain-containing protein); SFN61749.1 (Hypothetical protein); SFN61785.1 (Regulatory protein, luxR family); SFN61821.1 (Putative flavoprotein involved in K+ transport); SFO20130.1 (AraC-type DNA-binding protein); SFO20949.1 (AraC-type DNA-binding protein); SFO24152.1 (AraC-type DNA-binding protein); SFO38120.1 (DJ-1/PfpI family protein); SFO46194.1 (AraC-type DNA-binding protein); SFO44908.1 (Hypothetical protein); SFO44927.1 (AraC-type DNA-binding protein); SFO44946.1 (Hypothetical protein); SFO44968.1 (Phytanoyl-CoA dioxygenase (PhyH)); SFO44989.1 (AraC family transcriptional regulator, L-rhamnose operon transcription); SFO66574.1 (Hypothetical protein); SFO66593.1 (Hypothetical protein); SFO66607.1 (AraC-type DNA-binding protein); SFO86387.1 (AraC-type DNA-binding protein); SFP04066.1 (AraC-type DNA-binding protein); SFP07609.1 (AraC-type DNA-binding protein); SFP07643.1 (Transcriptional regulator GlxA family, contains an amidase domain and ); SFP07675.1 (Uncharacterized conserved protein); SFP80001.1 (Hypothetical protein); SFP80066.1 (Pyridoxamine 5'-phosphate oxidase); SFP80124.1 (AraC-type DNA-binding protein); SFP85178.1 (AraC-type DNA-binding protein); SFQ24730.1 (Hypothetical protein); SFQ24756.1 (AraC-type DNA-binding protein); SFQ24794.1 (Permease of the drug/metabolite transporter (DMT) superfamily); SFQ25119.1 (Ribonuclease BN, tRNA processing enzyme); SFQ25706.1 (Transcriptional regulator, AraC family with amidase-like domain); SFQ25731.1 (Rhodanese-related sulfurtransferase); SFQ32416.1 (AraC-type DNA-binding protein); SFQ46652.1 (Transcriptional regulator GlxA family, contains an amidase domain and ) -> Mixed, incl. Helix_turn_helix, arabinose operon control protein, and AtsA-like, MBL-fold
SFN31416.1 (Hypothetical protein); SFN31439.1 (AraC family transcriptional regulator, L-rhamnose operon transcription); SFN24277.1 (AraC-type DNA-binding protein); SFN24310.1 (Catechol 2,3-dioxygenase); SFN25824.1 (Helix-turn-helix domain-containing protein); SFO38120.1 (DJ-1/PfpI family protein); SFO46194.1 (AraC-type DNA-binding protein); SFO44908.1 (Hypothetical protein); SFO44927.1 (AraC-type DNA-binding protein); SFO44946.1 (Hypothetical protein); SFO44968.1 (Phytanoyl-CoA dioxygenase (PhyH)); SFO44989.1 (AraC family transcriptional regulator, L-rhamnose operon transcription); SFP07609.1 (AraC-type DNA-binding protein); SFP07643.1 (Transcriptional regulator GlxA family, contains an amidase domain and ); SFP07675.1 (Uncharacterized conserved protein); SFP80001.1 (Hypothetical protein); SFP80066.1 (Pyridoxamine 5'-phosphate oxidase); SFP80124.1 (AraC-type DNA-binding protein); SFP85178.1 (AraC-type DNA-binding protein); SFQ24730.1 (Hypothetical protein); SFQ24756.1 (AraC-type DNA-binding protein); SFQ24794.1 (Permease of the drug/metabolite transporter (DMT) superfamily); SFQ25706.1 (Transcriptional regulator, AraC family with amidase-like domain); SFQ25731.1 (Rhodanese-related sulfurtransferase); SFQ32416.1 (AraC-type DNA-binding protein); SFQ46652.1 (Transcriptional regulator GlxA family, contains an amidase domain and ) -> Mixed, incl. Helix_turn_helix, arabinose operon control protein, and Glyoxalase-like domain
